A KEGG organism pathway
Organism: Cellulophaga omnivescoria (Prokaryotes > Bacteria > Bacteroidota > Cellulophaga)
Genes are placed on KEGG's reference pathway by orthology. The organism may not use every step.
Only part of this genome's gene assignments is listed here.

Reactions:
Propanoyl-CoA => (S)-Methylmalonyl-CoA. ATP + Propanoyl-CoA + HCO3- <=> ADP + Orthophosphate + (S)-Methylmalonyl-CoA (R01859, EC 6.4.1.3). Catalysed by propionyl-CoA carboxylase beta subunit: PBN93_12155.
(S)-Methylmalonyl-CoA <=> (R)-Methylmalonyl-CoA. (R)-Methylmalonyl-CoA <=> (S)-Methylmalonyl-CoA (R02765, EC 5.1.99.1). Catalysed by methylmalonyl-CoA/ethylmalonyl-CoA epimerase: mce (PBN93_06320).
(Z)-But-2-ene-1,2,3-tricarboxylate <=> (2S,3R)-3-Hydroxybutane-1,2,3-tricarboxylate. (2S,3R)-3-Hydroxybutane-1,2,3-tricarboxylate <=> (Z)-But-2-ene-1,2,3-tricarboxylate + H2O (R04425, EC 4.2.1.99). Catalysed by aconitate hydratase A / 2-methylisocitrate dehydratase: PBN93_02355.
Propanoyl-CoA <=> Propionyladenylate. Propionyladenylate + CoA <=> AMP + Propanoyl-CoA (R00926, EC 6.2.1.1). Catalysed by acetyl-CoA synthetase: acs (PBN93_09460).
Propionyladenylate <=> Propanoate. ATP + Propanoate <=> Diphosphate + Propionyladenylate (R01354, EC 6.2.1.1). Catalysed by acetyl-CoA synthetase: acs.
Thiamin diphosphate + 2-Oxobutanoate => 2-(alpha-Hydroxypropyl)thiamine diphosphate. 2-Oxobutanoate + Thiamin diphosphate <=> 2-(alpha-Hydroxypropyl)thiamine diphosphate + CO2 (R10996, EC 1.2.4.4). Catalysed by 2-oxoisovalerate dehydrogenase E1 component: PBN93_14620.
2-(alpha-Hydroxypropyl)thiamine diphosphate + Enzyme N6-(lipoyl)lysine <=> Enzyme N6-(S-propyldihydrolipoyl)lysine + Thiamin diphosphate (R10997, EC 1.2.4.4). Catalysed by 2-oxoisovalerate dehydrogenase E1 component: PBN93_14620.
Enzyme N6-(dihydrolipoyl)lysine => Enzyme N6-(lipoyl)lysine. Enzyme N6-(dihydrolipoyl)lysine + NAD+ <=> Enzyme N6-(lipoyl)lysine + NADH + H+ (R07618, EC 1.8.1.4). Catalysed by dihydrolipoyl dehydrogenase: lpdA (PBN93_00945), lpdA (PBN93_15145).
Acetyl-CoA => Malonyl-CoA. ATP + Acetyl-CoA + HCO3- <=> ADP + Orthophosphate + Malonyl-CoA (R00742, EC 6.4.1.2). Catalysed by acetyl-CoA carboxylase, biotin carboxylase subunit: accC (PBN93_06195), accC (PBN93_12150); acetyl-CoA carboxylase carboxyl transferase subunit alpha: PBN93_01570; acetyl-CoA carboxylase carboxyl transferase subunit beta: accD (PBN93_03260); acetyl-CoA carboxylase biotin carboxyl carrier protein: accB (PBN93_06200).
Succinate <=> Succinyl-CoA. ATP + Succinate + CoA <=> ADP + Orthophosphate + Succinyl-CoA (R00405, EC 6.2.1.5). Catalysed by succinyl-CoA synthetase alpha subunit: sucD (PBN93_14845); succinyl-CoA synthetase beta subunit: sucC (PBN93_00500).

Name of this pathway: Propanoate metabolism - Cellulophaga omnivescoria
KEGG pathway comn00640
Class: Metabolism > Carbohydrate metabolism
